Organism: Panicum hallii
Source: MapMan bin assignment (PLAZA 5.0)

Genes assigned to this bin (1):
- Pahal.5G083700

MapMan bin: Lipid metabolism > lipid A biosynthesis > 3-deoxy-D-manno-octulosonic acid (Kdo) transferase (KdtA)
Identifier: 5.6.6
Parent bin: Lipid metabolism > lipid A biosynthesis
